# Mycolic acid biosynthesis - Marinitoga sp. 1137
KEGG pathway marn00074
Organism: Marinitoga sp. 1137 (Prokaryotes > Bacteria > Thermotogota > Marinitoga)
Derived from the reference map by orthology, which does not show that the pathway is active here.
Only part of this genome's gene assignments is listed here.
Class: Metabolism > Lipid metabolism

Mycolic acids are alpha-alkyl, beta-hydroxy long-chain fatty acids, which are essential components of the cell walls of mycobacteria and related bacteria such as Nocardia and Rhodococcus. The structures of mycolic acids are composed of a meromycolic chain and an alpha-branch. Functional groups and carbon chain lengths vary depending on the genus, species and strain levels of bacteria. Corynebacteria also synthesize mycolic acids, called corynomycolic acids, which are shorter and less modified than mycobacterial mycolic acids. In mycobacteria, the biosynthetic pathway starts with de novo synthesis and elongation of fatty acids by FAS I and FAS II, respectively. FAS II products undergo further elongation, desaturation and modification to produce meromycolic acids, while carboxylation of very-long-chain acyl-CoA further elongated by FAS I yields carboxyacyl-CoA (alpha-branch). Mycolic beta-ketoester formed by condensation of the activated meromycolic chain and the carboxylated acyl chain, upon reduction, leads to the mature mycolate, TMM (trehalose monomycolate). Mycolyltransferase (Ag85) then catalyzes the transfer of a mycolate from TMM to the cell wall arabinogalactan and to other TMMs to form mAGP and TDM (trehalose dimycolate), respectively.

Reactions:
Malonyl-CoA + Acyl-carrier protein => Malonyl-[acyl-carrier protein]. Malonyl-CoA + Acyl-carrier protein <=> CoA + Malonyl-[acyl-carrier protein] (R01626, EC 2.3.1.39). Catalysed by [acyl-carrier-protein] S-malonyltransferase: LN42_00240.
Apo-[acyl-carrier protein] => Acyl-carrier protein. CoA + Apo-[acyl-carrier protein] <=> Adenosine 3',5'-bisphosphate + Acyl-carrier protein (R01625, EC 2.7.8.7). Catalysed by holo-[acyl-carrier protein] synthase: LN42_01490.
